Pathway: Nucleotide excision repair - Pengzhenrongella phosphoraccumulans
KEGG pathway pphp03420
Organism: Pengzhenrongella phosphoraccumulans (Prokaryotes > Bacteria > Actinomycetota > Pengzhenrongella)
Projected from a reference pathway through KEGG orthologs, so not all of it need apply to this organism.
Class: Genetic Information Processing > Replication and repair

Nucleotide excision repair (NER) is a mechanism to recognize and repair bulky DNA damage caused by compounds, environmental carcinogens, and exposure to UV-light. In humans hereditary defects in the NER pathway are linked to at least three diseases: xeroderma pigmentosum (XP), Cockayne syndrome (CS), and trichothiodystrophy (TTD). The repair of damaged DNA involves at least 30 polypeptides within two different sub-pathways of NER known as transcription-coupled repair (TCR-NER) and global genome repair (GGR-NER). TCR refers to the expedited repair of lesions located in the actively transcribed strand of genes by RNA polymerase II (RNAP II). In GGR-NER the first step of damage recognition involves XPC-hHR23B complex together with XPE complex (in prokaryotes, uvrAB complex). The following steps of GGR-NER and TCR-NER are similar.

## Genes
mfd (VTA80_05545): (GenBank) transcription-repair coupling factor [K03723; EC 5.6.2.4]
uvrA (VTA80_00690): (GenBank) excinuclease ABC subunit UvrA [K03701]
uvrB (VTA80_00720): (GenBank) excinuclease ABC subunit UvrB [K03702]
uvrC (VTA80_00675): (GenBank) excinuclease ABC subunit UvrC [K03703]
pcrA (VTA80_12810): (GenBank) DNA helicase PcrA [K03657; EC 5.6.2.4]
VTA80_13040: ATP-dependent DNA helicase [K03657; EC 5.6.2.4]
VTA80_13060: ATP-dependent DNA helicase UvrD2 [K03657; EC 5.6.2.4]
VTA80_22865: ATP-dependent DNA helicase [K03657; EC 5.6.2.4]
VTA80_22905: ATP-dependent DNA helicase [K03657; EC 5.6.2.4]
polA (VTA80_00750): (GenBank) DNA polymerase I [K02335; EC 2.7.7.7]
VTA80_06515: DNA repair helicase XPB [K10843; EC 5.6.2.4]
